Dimethylallyl diphosphate biosynthesis in Phocaeicola coprocola

Class: Isoprenoid biosynthesis. Proteins placed by automatic annotation (unreviewed entries).

Sub-pathway: dimethylallyl diphosphate from (2E)-4-hydroxy-3-methylbutenyl diphosphate
Step 1 of 1: 4-hydroxy-3-methylbut-2-enyl diphosphate reductase (EC 1.17.7.4). Genes: ispH (DWY20_13595, A0A412G9R1)
  dimethylallyl diphosphate + 2 oxidized [2Fe-2S]-[ferredoxin] + H2O = (2E)-4-hydroxy-3-methylbut-2-enyl diphosphate + 2 reduced [2Fe-2S]-[ferredoxin] + 2 H(+) [RHEA:24825]
  isopentenyl diphosphate + 2 oxidized [2Fe-2S]-[ferredoxin] + H2O = (2E)-4-hydroxy-3-methylbut-2-enyl diphosphate + 2 reduced [2Fe-2S]-[ferredoxin] + 2 H(+) [RHEA:24488]
